L-homocysteine biosynthesis in Sphaerotilus natans subsp. natans DSM 6575

Class: Amino-acid biosynthesis. Proteins placed by automatic annotation (unreviewed entries).

Sub-pathway: L-homocysteine from S-adenosyl-L-homocysteine
Step 1 of 1: adenosylhomocysteinase (EC 3.13.2.1). Genes: ahcY (X805_14170, A0A059KNZ0)
  S-adenosyl-L-homocysteine + H2O = L-homocysteine + adenosine [RHEA:21708]
